Organism: Larkinella humicola. Proteins placed by automatic annotation (unreviewed entries).

Sub-pathway: D-alanine from L-alanine
Step 1 of 1: alanine racemase (EC 5.1.1.1). Genes: F0P93_07375 (A0A5N1JN17)
  L-alanine = D-alanine [RHEA:20249]

Pathway: D-alanine biosynthesis (amino-acid biosynthesis) in Larkinella humicola.
